Heme biosynthesis in Cardinium endosymbiont cEper1 of Encarsia pergandiella

Genome GCF_000304455.1 (Bacteroidota); 2 of 14 orthologous groups present.

- GlnS, Glutamyl-tRNA synthetase (COG0008; EC 6.1.1.17): AL022_RS01630 (WP_014934507.1, 499 aa)
  tRNA(Glu) + L-glutamate + ATP = L-glutamyl-tRNA(Glu) + AMP + diphosphate
- HemN, Coproporphyrinogen III oxidase, SAM-dependent (COG0635; EC 1.3.98.3): AL022_RS02765 (WP_014934754.1, 413 aa)
  coproporphyrinogen III + 2 S-adenosyl-L-methionine = protoporphyrinogen IX + 2 5'-deoxyadenosine + 2 L-methionine + 2 CO2
Not found in this genome: HemA (COG0373), HemL (COG0001), HemB (COG0113), HemC (COG0181), HemD (COG1587), HemE (COG0407), HemF (COG0408), FldA (COG0716), HemY (COG1232), HemJ (COG1981), HemH (COG0276), CysG2 (COG1648)
